A KEGG organism pathway
Organism: Alpha proteobacterium HIMB5 (Prokaryotes > Bacteria > Alphaproteobacteria > unclassified Pelagibacteraceae)
Projected from a reference pathway through KEGG orthologs, so not all of it need apply to this organism.
Only part of this genome's gene assignments is listed here.

## Reactions
(2R)-3-Sulfolactate <=> 3-Sulfopyruvate. (2R)-3-Sulfolactate + NAD+ <=> 3-Sulfopyruvate + NADH + H+ (R07136, EC 1.1.1.37). Catalysed by malate dehydrogenase: HIMB5_00000160.
Links (2R)-3-Sulfolactate and Pyruvate. (2R)-3-Sulfolactate <=> Pyruvate + HSO3- (R07633, EC 4.4.1.24). Catalysed by (2R)-sulfolactate sulfo-lyase subunit alpha: HIMB5_00005040; (2R)-sulfolactate sulfo-lyase subunit beta: HIMB5_00005030.

This pathway is Sulfoquinovose metabolism - Alpha proteobacterium HIMB5.
KEGG pathway apm00566
